# O-Antigen nucleotide sugar biosynthesis - Pyrobaculum oguniense
KEGG pathway pog00541
Organism: Pyrobaculum oguniense (Prokaryotes > Archaea > Thermoproteota > Pyrobaculum)
Genes are placed on KEGG's reference pathway by orthology. The organism may not use every step.
Class: Metabolism > Glycan biosynthesis and metabolism

[Reactions]
- D-Glucose 1-phosphate => dTDP-glucose. dTTP + D-Glucose 1-phosphate <=> Diphosphate + dTDP-glucose (R02328, EC 2.7.7.24). Catalysed by glucose-1-phosphate thymidylyltransferase: Pogu_0355.
- UDP-N-acetyl-alpha-D-glucosamine <=> UDP-N-acetyl-D-mannosamine (R00420, EC 5.1.3.14). Catalysed by UDP-N-acetylglucosamine 2-epimerase (non-hydrolysing): Pogu_2058.
- D-Mannose 1-phosphate <=> GDP-mannose. GTP + D-Mannose 1-phosphate <=> Diphosphate + GDP-mannose (R00885, EC 2.7.7.13). Catalysed by mannose-1-phosphate guanylyltransferase: Pogu_0543, Pogu_2409.
